A KEGG organism pathway
Organism: Bombilactobacillus bombi (Prokaryotes > Bacteria > Bacilli > Bombilactobacillus)
The steps and any description are KEGG's general ones. This genome's genes are matched to them by orthology.

## Reaction sequence 1
Step 1: L-Aspartate => 4-Phospho-L-aspartate. ATP + L-Aspartate <=> ADP + 4-Phospho-L-aspartate (R00480, EC 2.7.2.4). Catalysed by aspartate kinase: DS830_04210.
Step 2: 4-Phospho-L-aspartate => L-Aspartate 4-semialdehyde. L-Aspartate 4-semialdehyde + Orthophosphate + NADP+ <=> 4-Phospho-L-aspartate + NADPH + H+ (R02291, EC 1.2.1.11). Catalysed by aspartate-semialdehyde dehydrogenase: DS830_04175.
Step 3: L-Aspartate 4-semialdehyde => (2S,4S)-4-Hydroxy-2,3,4,5-tetrahydrodipicolinate. L-Aspartate 4-semialdehyde + Pyruvate <=> (2S,4S)-4-Hydroxy-2,3,4,5-tetrahydrodipicolinate + H2O (R10147, EC 4.3.3.7). Catalysed by 4-hydroxy-tetrahydrodipicolinate synthase: DS830_04190.
Step 4: (2S,4S)-4-Hydroxy-2,3,4,5-tetrahydrodipicolinate => 2,3,4,5-Tetrahydrodipicolinate. 2,3,4,5-Tetrahydrodipicolinate + NAD+ + H2O <=> (2S,4S)-4-Hydroxy-2,3,4,5-tetrahydrodipicolinate + NADH + H+ (R04198, EC 1.17.1.8). Catalysed by 4-hydroxy-tetrahydrodipicolinate reductase: DS830_04185. Alternatively: 2,3,4,5-Tetrahydrodipicolinate + NADP+ + H2O <=> (2S,4S)-4-Hydroxy-2,3,4,5-tetrahydrodipicolinate + NADPH + H+ (R04199, EC 1.17.1.8). Catalysed by 4-hydroxy-tetrahydrodipicolinate reductase: DS830_04185.
Step 5: 2,3,4,5-Tetrahydrodipicolinate => N-Acetyl-L-2-amino-6-oxopimelate. 2,3,4,5-Tetrahydrodipicolinate + Acetyl-CoA + H2O <=> N-Acetyl-L-2-amino-6-oxopimelate + CoA (R04364, EC 2.3.1.89). Catalysed by tetrahydrodipicolinate N-acetyltransferase: dapD (DS830_04200).
Step 6: N-Acetyl-L-2-amino-6-oxopimelate => N6-Acetyl-LL-2,6-diaminoheptanedioate. N6-Acetyl-LL-2,6-diaminoheptanedioate + 2-Oxoglutarate <=> N-Acetyl-L-2-amino-6-oxopimelate + L-Glutamate (R04467, EC 2.6.1.-). Catalysed by aminotransferase: DS830_08610, DS830_00105, DS830_04180.
Step 7: N6-Acetyl-LL-2,6-diaminoheptanedioate <=> LL-2,6-Diaminoheptanedioate. N6-Acetyl-LL-2,6-diaminoheptanedioate + H2O <=> Acetate + LL-2,6-Diaminoheptanedioate (R02733, EC 3.5.1.47). Catalysed by N-acetyldiaminopimelate deacetylase: DS830_04195.
Step 8: LL-2,6-Diaminoheptanedioate <=> meso-2,6-Diaminoheptanedioate (R02735, EC 5.1.1.7). Catalysed by diaminopimelate epimerase: DS830_04215.
Step 9: meso-2,6-Diaminoheptanedioate => L-Lysine. meso-2,6-Diaminoheptanedioate <=> L-Lysine + CO2 (R00451, EC 4.1.1.20). Catalysed by diaminopimelate decarboxylase: lysA (DS830_04205).

## Further reactions
* N-Succinyl-LL-2,6-diaminoheptanedioate => LL-2,6-Diaminoheptanedioate. N-Succinyl-LL-2,6-diaminoheptanedioate + H2O <=> Succinate + LL-2,6-Diaminoheptanedioate (R02734, EC 3.5.1.18). Catalysed by succinyl-diaminopimelate desuccinylase: DS830_05770, DS830_03320.
* meso-2,6-Diaminoheptanedioate => UDP-N-acetylmuramoyl-L-alanyl-gamma-D-glutamyl-meso-2,6-diaminopimelate. ATP + UDP-N-acetylmuramoyl-L-alanyl-D-glutamate + meso-2,6-Diaminoheptanedioate <=> ADP + Orthophosphate + UDP-N-acetylmuramoyl-L-alanyl-gamma-D-glutamyl-meso-2,6-diaminopimelate (R02788, EC 6.3.2.13). Catalysed by UDP-N-acetylmuramoyl-L-alanyl-D-glutamate--2,6-diaminopimelate ligase: DS830_06695.
* UDP-N-acetylmuramoyl-L-alanyl-gamma-D-glutamyl-meso-2,6-diaminopimelate => UDP-N-acetylmuramoyl-L-alanyl-D-glutamyl-6-carboxy-L-lysyl-D-alanyl-D-alanine. ATP + UDP-N-acetylmuramoyl-L-alanyl-gamma-D-glutamyl-meso-2,6-diaminopimelate + D-Alanyl-D-alanine <=> ADP + Orthophosphate + UDP-N-acetylmuramoyl-L-alanyl-D-glutamyl-6-carboxy-L-lysyl-D-alanyl-D-alanine (R04617, EC 6.3.2.10). Catalysed by UDP-N-acetylmuramoyl-tripeptide--D-alanyl-D-alanine ligase: DS830_00350.

## Compounds on the reference map, across all species
Acetyl-CoA; 2-Oxoglutarate; L-Lysine; L-Aspartate; L-Homoserine; 2-Oxoadipate; L-Aspartate 4-semialdehyde; N6-(L-1,3-Dicarboxypropyl)-L-lysine; LL-2,6-Diaminoheptanedioate; meso-2,6-Diaminoheptanedioate; L-2-Aminoadipate; (R)-2-Hydroxybutane-1,2,4-tricarboxylate; 4-Phospho-L-aspartate; L-2-Amino-6-oxoheptanedioate; 2,3,4,5-Tetrahydrodipicolinate; (Z)-But-1-ene-1,2,4-tricarboxylate; L-2-Aminoadipate 6-semialdehyde; N6-Acetyl-LL-2,6-diaminoheptanedioate; N-Succinyl-LL-2,6-diaminoheptanedioate; N-Succinyl-2-L-amino-6-oxoheptanedioate; UDP-N-acetylmuramoyl-L-alanyl-gamma-D-glutamyl-meso-2,6-diaminopimelate; UDP-N-acetylmuramoyl-L-alanyl-D-glutamyl-6-carboxy-L-lysyl-D-alanyl-D-alanine; alpha-Aminoadipoyl-S-acyl enzyme; N-Acetyl-L-2-amino-6-oxopimelate; L-2-Aminoadipate adenylate; Homoisocitrate; L-Pyrrolysine; LysW-gamma-L-alpha-aminoadipate; LysW-gamma-L-alpha-aminoadipyl 6-phosphate; LysW-gamma-L-alpha-aminoadipate 6-semialdehyde; LysW-gamma-L-lysine; (2S,4S)-4-Hydroxy-2,3,4,5-tetrahydrodipicolinate; (2R,3R)-3-Methylornithine; (2R,3R)-3-Methylornithinyl-N6-lysine; (2R,3R)-3-Methylglutamyl-5-semialdehyde-N6-lysine

This pathway is Lysine biosynthesis - Bombilactobacillus bombi.
KEGG pathway lbm00300
Class: Metabolism > Amino acid metabolism

## Modules complete in this genome
* Lysine biosynthesis, acetyl-DAP pathway, aspartate => lysine (M00525)

## Related pathways
* Glycolysis / Gluconeogenesis; Citrate cycle (TCA cycle); Alanine, aspartate and glutamate metabolism; Glycine, serine and threonine metabolism; Lysine degradation; Peptidoglycan biosynthesis; Pyruvate metabolism
